Organism: Vaccinium macrocarpon
Source: MapMan bin assignment (PLAZA 5.0)

Genes assigned to this bin (4):
vmacro06010, vmacro06201, vmacro13128, vmacro20665

MapMan bin: Chromatin organisation > post-translational histone modification > histone lysine methylation > class-I histone methyltransferase activities > PRC2 histone methylation complex > associated protein factors > PRC2-VRN-interacting factor (VIN3/VEL)
Identifier: 12.3.3.2.1.2.2
Parent bin: Chromatin organisation > post-translational histone modification > histone lysine methylation > class-I histone methyltransferase activities > PRC2 histone methylation complex > associated protein factors
